A KEGG organism pathway
Organism: Phocoena sinus (vaquita) (Eukaryotes > Animals > Mammals > Artiodactyla)
Genes are placed on KEGG's reference pathway by orthology. The organism may not use every step.

## Interactions and regulation (reference wiring, genes placed by orthology)
- Key: -> activation, -| inhibition, => induced expression, =| repressed expression, --- binding, -+- dissociation, ..> indirect effect, -/- lost interaction, ... state change.
- VEGFA -> KDR
- KDR -> SH2D2A; PLCG1/PLCG2; SHC2; PTK2; PXN; CDC42; PIK3CB group (PIK3CB, PIK3CA, PIK3CD, PIK3R1, PIK3R2, 116742613 [PIK3R1_2_3]); SRC
- PLCG1/PLCG2 -> PPP3CA group (PPP3CA, PPP3CC, PPP3CB, PPP3R2, PPP3R1); PLA2G4A group (PLA2G4A, PLA2G4D, PLA2G4E, PLA2G4F, 116747819 [PLA2G4]); NOS3 via Calcium cation
- PLCG1/PLCG2 -> PRKCA/PRKCB/PRKCG via Diacylglycerol
- PLCG1/PLCG2 --- SH2D2A
- PRKCA/PRKCB/PRKCG -> RAF1
- PRKCA/PRKCB/PRKCG -> SPHK1/SPHK2 (phosphorylation)
- SPHK1/SPHK2 ..> HRAS group (HRAS, KRAS, NRAS, 116751649 [HRAS])
- HRAS group -> RAF1
- RAF1 -> MAP2K1/MAP2K2 (phosphorylation)
- MAP2K1/MAP2K2 -> MAPK1/MAPK3 (phosphorylation)
- MAPK1/MAPK3 -> PLA2G4A group
- PPP3CA group -> NFATC2 (dephosphorylation)
- NFATC2 => PTGS2
- SRC -> PIK3CB group
- PIK3CB group -> RAC1 group (RAC1, RAC2, RAC3, 116761737 [RAC1]); AKT2/AKT3/AKT1 via Phosphatidylinositol-3,4,5-trisphosphate
- AKT2/AKT3/AKT1 -> NOS3 (phosphorylation)
- AKT2/AKT3/AKT1 -| CASP9; BAD (phosphorylation)
- CDC42 -> MAPK12 group (MAPK12, MAPK11, MAPK13, MAPK14)
- MAPK12 group -> MAPKAPK2/MAPKAPK3 (phosphorylation)
- MAPKAPK2/MAPKAPK3 -> HSPB1 (phosphorylation)

## Genes
- VEGFA (116762165): vascular endothelial growth factor A [K05448]
- KDR (116754436): vascular endothelial growth factor receptor 2 isoform X1 [K05098; EC 2.7.10.1]
- SH2D2A (116742179): SH2 domain-containing protein 2A isoform X1 [K08273]
- PLCG1 (116740089): 1-phosphatidylinositol 4,5-bisphosphate phosphodiesterase gamma-1 isoform X1 [K01116; EC 3.1.4.11]
- PLCG2 (116744707): LOW QUALITY PROTEIN: 1-phosphatidylinositol 4,5-bisphosphate phosphodiesterase gamma-2 [K05859; EC 3.1.4.11]
- PRKCA (116745476): protein kinase C alpha type [K02677; EC 2.7.11.13]
- PRKCB (116739537): protein kinase C beta type isoform X1 [K19662; EC 2.7.11.13]
- PRKCG (116743766): protein kinase C gamma type [K19663; EC 2.7.11.13]
- SPHK1 (116746005): sphingosine kinase 1 isoform X1 [K04718; EC 2.7.1.91]
- SPHK2 (116743941): sphingosine kinase 2 isoform X1 [K04718; EC 2.7.1.91]
- HRAS (116757893): GTPase HRas isoform X1 [K02833]
- 116751649: uncharacterized protein LOC116751649 [K02833]
- KRAS (116760326): GTPase KRas isoform X1 [K07827]
- NRAS (116739088): GTPase NRas [K07828]
- RAF1 (116761625): RAF proto-oncogene serine/threonine-protein kinase isoform X1 [K04366; EC 2.7.11.1]
- MAP2K1 (116747589): LOW QUALITY PROTEIN: dual specificity mitogen-activated protein kinase kinase 1 [K04368; EC 2.7.12.2]
- MAP2K2 (116751189): dual specificity mitogen-activated protein kinase kinase 2 [K04369; EC 2.7.12.2]
- MAPK1 (116738910): mitogen-activated protein kinase 1 [K04371; EC 2.7.11.24]
- MAPK3 (116740620): mitogen-activated protein kinase 3 isoform X1 [K04371; EC 2.7.11.24]
- PLA2G4A (116760110): cytosolic phospholipase A2 isoform X1 [K16342; EC 3.1.1.4]
- 116747819: cytosolic phospholipase A2 beta isoform X1 [K16342; EC 3.1.1.4]
- PLA2G4D (116748581): cytosolic phospholipase A2 delta [K16342; EC 3.1.1.4]
- PLA2G4E (116748582): cytosolic phospholipase A2 epsilon [K16342; EC 3.1.1.4]
- PLA2G4F (116749989): cytosolic phospholipase A2 zeta isoform X1 [K16342; EC 3.1.1.4]
- PPP3CA (116753887): serine/threonine-protein phosphatase 2B catalytic subunit alpha isoform isoform X1 [K04348; EC 3.1.3.16]
- PPP3CC (116755228): serine/threonine-protein phosphatase 2B catalytic subunit gamma isoform isoform X1 [K04348; EC 3.1.3.16]
- PPP3CB (116741444): serine/threonine-protein phosphatase 2B catalytic subunit beta isoform isoform X1 [K04348; EC 3.1.3.16]
- PPP3R2 (116755488): LOW QUALITY PROTEIN: calcineurin subunit B type 2 [K06268]
- PPP3R1 (116764139): calcineurin subunit B type 1 [K06268]
- NFATC2 (116740306): nuclear factor of activated T-cells, cytoplasmic 2 isoform X1 [K17332]
- PTGS2 (116759534): prostaglandin G/H synthase 2 [K11987; EC 1.14.99.1]
- PTK2 (116742653): LOW QUALITY PROTEIN: focal adhesion kinase 1 [K05725; EC 2.7.10.2]
- SHC2 (116751918): SHC-transforming protein 2 isoform X1 [K17447]
- PXN (116765089): paxillin isoform X1 [K05760]
- CDC42 (116752435): cell division control protein 42 homolog [K04393]
- MAPK12 (116760605): mitogen-activated protein kinase 12 isoform X1 [K04441; EC 2.7.11.24]
- MAPK11 (116760782): mitogen-activated protein kinase 11 isoform X1 [K04441; EC 2.7.11.24]
- MAPK13 (116762796): mitogen-activated protein kinase 13 isoform X1 [K04441; EC 2.7.11.24]
- MAPK14 (116762798): mitogen-activated protein kinase 14 isoform X1 [K04441; EC 2.7.11.24]
- MAPKAPK2 (116751460): MAP kinase-activated protein kinase 2 [K04443; EC 2.7.11.1]
- MAPKAPK3 (116762564): MAP kinase-activated protein kinase 3 isoform X1 [K04444; EC 2.7.11.1]
- HSPB1 (116741004): heat shock protein beta-1 [K04455]
- SRC (116740153): proto-oncogene tyrosine-protein kinase Src [K05704; EC 2.7.10.2]
- PIK3CB (116752953): phosphatidylinositol 4,5-bisphosphate 3-kinase catalytic subunit beta isoform isoform X1 [K00922; EC 2.7.1.153]
- PIK3CA (116752990): phosphatidylinositol 4,5-bisphosphate 3-kinase catalytic subunit alpha isoform [K00922; EC 2.7.1.153]
- PIK3CD (116751286): phosphatidylinositol 4,5-bisphosphate 3-kinase catalytic subunit delta isoform isoform X1 [K00922; EC 2.7.1.153]
- PIK3R1 (116750604): phosphatidylinositol 3-kinase regulatory subunit alpha isoform X1 [K02649]
- 116742613: phosphoinositide-3-kinase regulatory subunit alpha/beta/delta [K02649]
- PIK3R2 (116751944): phosphatidylinositol 3-kinase regulatory subunit beta [K02649]
- 116761737: LOW QUALITY PROTEIN: ras-related C3 botulinum toxin substrate 1-like [K04392]
- RAC1 (116739565): ras-related C3 botulinum toxin substrate 1 [K04392]
- RAC2 (116760236): ras-related C3 botulinum toxin substrate 2 isoform X1 [K07860]
- RAC3 (116745822): ras-related C3 botulinum toxin substrate 3 isoform X1 [K07861]
- AKT2 (116743673): RAC-beta serine/threonine-protein kinase [K04456; EC 2.7.11.1]
- AKT3 (116759669): RAC-gamma serine/threonine-protein kinase isoform X1 [K04456; EC 2.7.11.1]
- AKT1 (116748950): RAC-alpha serine/threonine-protein kinase isoform X1 [K04456; EC 2.7.11.1]
- NOS3 (116759107): LOW QUALITY PROTEIN: nitric oxide synthase, endothelial [K13242; EC 1.14.13.39]
- CASP9 (116757481): caspase-9 isoform X1 [K04399; EC 3.4.22.62]
- BAD (116758242): bcl2-associated agonist of cell death [K02158]

## Compounds on the reference map, across all species
Calcium cation; Diacylglycerol; Nitric oxide; D-myo-Inositol 1,4,5-trisphosphate; Prostaglandin I2; Phosphatidylinositol-3,4,5-trisphosphate

The pathway described above: VEGF signaling pathway - Phocoena sinus (vaquita)
KEGG pathway psiu04370
Class: Environmental Information Processing > Signal transduction

There is now much evidence that VEGFR-2 is the major mediator of VEGF-driven responses in endothelial cells and it is considered to be a crucial signal transducer in both physiologic and pathologic angiogenesis. The binding of VEGF to VEGFR-2 leads to a cascade of different signaling pathways, resulting in the up-regulation of genes involved in mediating the proliferation and migration of endothelial cells and promoting their survival and vascular permeability. For example, the binding of VEGF to VEGFR-2 leads to dimerization of the receptor, followed by intracellular activation of the PLCgamma;PKC-Raf kinase-MEK-mitogen-activated protein kinase (MAPK) pathway and subsequent initiation of DNA synthesis and cell growth, whereas activation of the phosphatidylinositol 3' -kinase (PI3K)-Akt pathway leads to increased endothelial-cell survival. Activation of PI3K, FAK, and p38 MAPK is implicated in cell migration signaling.

## Related pathways
- Arachidonic acid metabolism; MAPK signaling pathway; Calcium signaling pathway; PI3K-Akt signaling pathway; Focal adhesion
